Protein biosynthesis > organelle machinery > plastidial ribosome > large ribosomal subunit proteome > component psRPL11
Brassica napus, MapMan bin assignment (PLAZA 5.0)

Identifier: 17.7.2.1.9
Parent bin: Protein biosynthesis > organelle machinery > plastidial ribosome > large ribosomal subunit proteome

Genes assigned to this bin (3):
- A08p08790
- A09p33350
- C05p32430
